# Lipid metabolism > lipid droplet-associated activities > lipid droplet biogenesis factor (SEIPIN)

Organism: Citrus clementina
Source: MapMan bin assignment (PLAZA 5.0)

Genes assigned to this bin (3):
- LOC18038862 (seipin-1)
- LOC18053076 (seipin-2)
- LOC18049498 (seipin-2)

Identifier: 5.9.1
Parent bin: Lipid metabolism > lipid droplet-associated activities
